Organism: Oryza alta
Source: MapMan bin assignment (PLAZA 5.0)

Genes assigned to this bin (6):
GWHGAZTO010121 GWHGAZTO013337 GWHGAZTO015392 GWHGAZTO062355 GWHGAZTO065329 GWHGAZTO067408

MapMan bin: Protein homeostasis > ubiquitin-proteasome system > ubiquitin-fold protein conjugation > Cullin-based ubiquitylation complexes > SKP1-CUL1-FBX (SCF) E3 ubiquitin ligase complexes > F-BOX substrate adaptor activities > substrate adaptor (RAE-like)
Identifier: 19.2.2.8.1.4.4
Parent bin: Protein homeostasis > ubiquitin-proteasome system > ubiquitin-fold protein conjugation > Cullin-based ubiquitylation complexes > SKP1-CUL1-FBX (SCF) E3 ubiquitin ligase complexes > F-BOX substrate adaptor activities
